pyrimidine ribonucleosides salvage II

Organism: Solanum lycopersicum
Source: TomatoCyc table of 20230103 (computationally predicted pathway/genome database)

Reaction steps:
1. H+ + H2O + cytidine => uridine + ammonium (EC 3.5.4.5; CYTIDEAM2-RXN)
   enzyme: cytidine deaminase, encoded by Solyc07g021750.1
2. uridine + H2O => D-ribofuranose + uracil (EC 3.2.2.3; URIDINE-NUCLEOSIDASE-RXN)
   enzyme: uridine nucleosidase, encoded by Solyc09g009690.3, Solyc10g083420.2, Solyc10g083430.2

Genes (4): Solyc07g021750, Solyc09g009690, Solyc10g083420, Solyc10g083430

Identifier: PWY-6556
Pathway class: Pyrimidine Nucleotide Salvage; Pyrimidine Ribonucleoside Degradation
Part of: superpathway of pyrimidine ribonucleosides salvage
Evidence in the reference record: experimental

Summary (from the reference record of this pathway):
In plants, the pyrimidine nucleoside cytidine is first deaminated by cytidine deaminase to uridine [PMID 10024464, 10469156]. Uridine, also a pyrimidine nucleoside, is hydrolyzed by uridine nucleosidase to free the pyrimidine base uracil by removal of the sugar ribose group [PMID 19293370]. Both uracil and uridine can be scavenged to pyrimidine nucleotide via a salvage pathway. Alternatively, uracil can be further degraded to beta-alanine by releasing NH3 and CO2 in a three step reductive pathway (uracil degradation II (reductive)). Beta-alanine is a precursor of pentothenate and coenzyme A. In contrast, in E. coli and mammals, uridine is converted by uridine phosphorylase to the free uracil base and a phosphorylated ribose (pyrimidine ribonucleosides degradation I).
